Organism: Nitrosomonas cryotolerans ATCC 49181. Proteins placed by automatic annotation (unreviewed entries).

Sub-pathway: L-valine from pyruvate
Step 1 of 4: acetolactate synthase (EC 2.2.1.6). Genes: SAMN02743940_1272 (A0A1N6HN18), SAMN02743940_1271 (A0A1N6HN84)
  2 pyruvate + H(+) = (2S)-2-acetolactate + CO2 [RHEA:25249]
Step 2 of 4: ketol-acid reductoisomerase (NADP(+)) (EC 1.1.1.86); ketol-acid reductoisomerase [NAD(P)(+)] (EC 1.1.1.383). Genes: ilvC (SAMN02743940_1273, A0A1N6HN44)
  (2R)-2,3-dihydroxy-3-methylbutanoate + NADP(+) = (2S)-2-acetolactate + NADPH + H(+) [RHEA:22068]
  (2R,3R)-2,3-dihydroxy-3-methylpentanoate + NADP(+) = (S)-2-ethyl-2-hydroxy-3-oxobutanoate + NADPH + H(+) [RHEA:13493]
Step 3 of 4: dihydroxy-acid dehydratase (EC 4.2.1.9). Genes: ilvD (SAMN02743940_2238, A0A1N6J174)
  (2R,3R)-2,3-dihydroxy-3-methylpentanoate = (S)-3-methyl-2-oxopentanoate + H2O [RHEA:27694]
  (2R)-2,3-dihydroxy-3-methylbutanoate = 3-methyl-2-oxobutanoate + H2O [RHEA:24809]
Step 4 of 4: branched-chain-amino-acid transaminase (EC 2.6.1.42). Genes: ilvE (SAMN02743940_2533, A0A1N6JEA0)
  L-valine + 2-oxoglutarate = 3-methyl-2-oxobutanoate + L-glutamate [RHEA:24813]
  L-leucine + 2-oxoglutarate = 4-methyl-2-oxopentanoate + L-glutamate [RHEA:18321]
  L-isoleucine + 2-oxoglutarate = (S)-3-methyl-2-oxopentanoate + L-glutamate [RHEA:24801]

Pathway: L-valine biosynthesis (amino-acid biosynthesis) in Nitrosomonas cryotolerans ATCC 49181.
